D-alanine biosynthesis in Mucilaginibacter auburnensis

Class: Amino-acid biosynthesis. Proteins placed by automatic annotation (unreviewed entries).

Sub-pathway: D-alanine from L-alanine
Step 1 of 1: alanine racemase (EC 5.1.1.1). Genes: CLV57_1695 (A0A2H9VV26)
  L-alanine = D-alanine [RHEA:20249]
